Nutrient uptake > transition metal homeostasis > transport > molybdate transporter (MOT)
Chenopodium quinoa, MapMan bin assignment (MapMan store resource 546)

Identifier: 25.4.4.13
Parent bin: Nutrient uptake > transition metal homeostasis > transport

Genes assigned to this bin (1):
- aur62003811-ra
